Ubiquinone biosynthesis in Sousa chinensis

Class: Cofactor biosynthesis. Proteins placed by automatic annotation (unreviewed entries).

Member: 2-methoxy-6-polyprenyl-1,4-benzoquinol methylase (EC 2.1.1.201). Genes: COQ5 (DBR06_SOUSAS810008, A0A484GJM3)
  2-methoxy-6-(all-trans-decaprenyl)benzene-1,4-diol + S-adenosyl-L-methionine = 5-methoxy-2-methyl-3-(all-trans-decaprenyl)benzene-1,4-diol + S-adenosyl-L-homocysteine + H(+) [RHEA:44764]
Member: 3-demethylubiquinol 3-O-methyltransferase (EC 2.1.1.64); polyprenyldihydroxybenzoate methyltransferase (EC 2.1.1.114). Genes: COQ3 (DBR06_SOUSAS3410198, A0A484GVZ7)
  a 3-demethylubiquinone + S-adenosyl-L-methionine = a ubiquinone + S-adenosyl-L-homocysteine [RHEA:81215]
  3-demethylubiquinol-10 + S-adenosyl-L-methionine = ubiquinol-10 + S-adenosyl-L-homocysteine + H(+) [RHEA:44412]
  3,4-dihydroxy-5-(all-trans-decaprenyl)benzoate + S-adenosyl-L-methionine = 4-hydroxy-3-methoxy-5-(all-trans-decaprenyl)benzoate + S-adenosyl-L-homocysteine + H(+) [RHEA:44492]
Member: 4-hydroxy-3-methoxy-5-polyprenylbenzoate decarboxylase (EC 4.1.1.130). Genes: COQ4 (DBR06_SOUSAS310279, A0A484GMG3)
  4-hydroxy-3-methoxy-5-(all-trans-decaprenyl)benzoate + H(+) = 2-methoxy-6-(all-trans-decaprenyl)phenol + CO2 [RHEA:81275]
Member: 2-methoxy-6-polyprenylphenol 4-hydroxylase (EC 1.14.15.46); 4-hydroxy-3-polyprenylbenzoate 5-hydroxylase (EC 1.14.15.45). Genes: COQ6 (DBR06_SOUSAS5810095, A0A484GSJ4)
  2-methoxy-6-(all-trans-decaprenyl)phenol + 2 reduced [2Fe-2S]-[ferredoxin] + O2 + 2 H(+) = 2-methoxy-6-(all-trans-decaprenyl)benzene-1,4-diol + 2 oxidized [2Fe-2S]-[ferredoxin] + H2O [RHEA:81295]
  4-hydroxy-3-(all-trans-decaprenyl)benzoate + 2 reduced [2Fe-2S]-[ferredoxin] + O2 + 2 H(+) = 3,4-dihydroxy-5-(all-trans-decaprenyl)benzoate + 2 oxidized [2Fe-2S]-[ferredoxin] + H2O [RHEA:81259]
